A KEGG organism pathway
Organism: Micromonospora maris (Prokaryotes > Bacteria > Actinomycetota > Micromonospora)
Derived from the reference map by orthology, which does not show that the pathway is active here.

## Reactions
  1D-myo-Inositol 3-phosphate => myo-Inositol. 1D-myo-Inositol 3-phosphate + H2O <=> myo-Inositol + Orthophosphate (R01187, EC 3.1.3.25). Catalysed by myo-inositol-1(or 4)-monophosphatase: VAB18032_12575, VAB18032_12975.
  Inositol 1-phosphate => myo-Inositol. Inositol 1-phosphate + H2O <=> myo-Inositol + Orthophosphate (R01185, EC 3.1.3.25). Catalysed by myo-inositol-1(or 4)-monophosphatase: VAB18032_12575, VAB18032_12975.
  3-Oxopropanoate => Acetyl-CoA. 3-Oxopropanoate + CoA + NAD+ <=> Acetyl-CoA + CO2 + NADH + H+ (R00705, EC 1.2.1.18, 1.2.1.27). Catalysed by malonate-semialdehyde dehydrogenase (acetylating) / methylmalonate-semialdehyde dehydrogenase: VAB18032_25465.
  3-Oxopropanoate => Acetyl-CoA. 3-Oxopropanoate + CoA + NADP+ <=> Acetyl-CoA + CO2 + NADPH + H+ (R00706, EC 1.2.1.18). Catalysed by malonate-semialdehyde dehydrogenase (acetylating) / methylmalonate-semialdehyde dehydrogenase: VAB18032_25465.
  Glycerone phosphate => D-Glyceraldehyde 3-phosphate. D-Glyceraldehyde 3-phosphate <=> Glycerone phosphate (R01015, EC 5.3.1.1). Catalysed by triosephosphate isomerase (TIM): tpiA (VAB18032_26010).
  myo-Inositol 4-phosphate => myo-Inositol. myo-Inositol 4-phosphate + H2O <=> myo-Inositol + Orthophosphate (R01186, EC 3.1.3.25). Catalysed by myo-inositol-1(or 4)-monophosphatase: VAB18032_12575, VAB18032_12975.
  D-Glucose 6-phosphate <=> 1D-myo-Inositol 3-phosphate (R07324, EC 5.5.1.4). Catalysed by myo-inositol-1-phosphate synthase: VAB18032_28101, VAB18032_04350.

Name of this pathway: Inositol phosphate metabolism - Micromonospora maris
KEGG pathway vma00562
Class: Metabolism > Carbohydrate metabolism
